A KEGG organism pathway
Organism: Candidatus Korarchaeum cryptofilum (Prokaryotes > Archaea > Thermoproteota > Korarchaeum)
Derived from the reference map by orthology, which does not show that the pathway is active here.
Only part of this genome's gene assignments is listed here.

Genes:
Kcr_1373: Proteasome endopeptidase complex [K03432; EC 3.4.25.1]
Kcr_1410: Proteasome endopeptidase complex [K03433; EC 3.4.25.1]
Kcr_1461: Proteasome endopeptidase complex [K03433; EC 3.4.25.1]

Name of this pathway: Proteasome - Candidatus Korarchaeum cryptofilum
KEGG pathway kcr03050
Class: Genetic Information Processing > Folding, sorting and degradation
